Organism: Setaria viridis
Source: MapMan bin assignment (PLAZA 5.0)

Genes assigned to this bin (1):
- LOC117851433 (transcription initiation factor TFIID subunit 14b)

MapMan bin: Chromatin organisation > post-translational histone modification > histone acetylation > NuA4 histone acetyltransferase complex > module shared with NuA4/SWR1 complexes > component YAF9
Identifier: 12.3.1.1.5.2
Parent bin: Chromatin organisation > post-translational histone modification > histone acetylation > NuA4 histone acetyltransferase complex > module shared with NuA4/SWR1 complexes
